Organism: Zoysia japonica ssp. nagirizaki
Source: MapMan bin assignment (PLAZA 5.0)

Genes assigned to this bin (4):
Zjn_sc00133.1.g00260.1.am.mkhc, Zjn_sc00036.1.g01950.1.sm.mkhc, Zjn_sc00003.1.g01070.1.sm.mkhc, Zjn_sc00002.1.g02040.1.sm.mkhc

MapMan bin: Coenzyme metabolism > tetrapyrrol biosynthesis > protoporphyrin IX formation > uroporphyrinogen III decarboxylase
Identifier: 7.12.4.1
Parent bin: Coenzyme metabolism > tetrapyrrol biosynthesis > protoporphyrin IX formation
